# External stimuli response > virus > tobamovirus multiplication > replication host factor (TOM2B)

Organism: Triticum dicoccoides
Source: MapMan bin assignment (PLAZA 5.0)

Genes assigned to this bin (2):
- TRIDC1AG032120
- TRIDC1BG037510

Identifier: 26.11.2.3
Parent bin: External stimuli response > virus > tobamovirus multiplication
